Organism: Sorghum bicolor
Source: MapMan bin assignment (PLAZA 5.0)

Genes assigned to this bin (2):
- LOC8061421 (protein GLE1)
- Sobic.004G202750

MapMan bin: RNA processing > messenger ribonucleoparticle (mRNP) export > mRNP remodeling > LOS4 helicase-regulatory factor (GLE1)
Identifier: 16.10.3.2
Parent bin: RNA processing > messenger ribonucleoparticle (mRNP) export > mRNP remodeling
